Methionine biosynthesis II

Organism: Populus trichocarpa
Source: Plant Reactome R-PTI-1119400; GO: L-methionine biosynthetic process (GO:0071265)

Inferred computationally, by protein orthology, from the curated rice pathway; names of forms and residue numbers follow that pathway's proteins.

Parent pathway: Amino acid biosynthesis

Steps, following the curated links (steps without a link are placed after those that make their inputs):

(1) cystathionine beta-lyase
Reaction: H2O + CYSTA -> L-homocysteine + NH3 + PYR
Takes place in: plastid stroma
Enzyme or catalyst: aminotransferase (LOC_OS11G35040.1) [cytosol]
Where:
  CYSTA = cystathionine
  PYR = pyruvate
  aminotransferase (LOC_OS11G35040.1) = any of Homologues of aminotransferase / tyrosine transaminase, LOC18106110
  Homologues of aminotransferase / tyrosine transaminase = any of Potri.007G137950.v4.1, LOC18106791, LOC18106789, LOC7459961, Potri.017G013900.v4.1, LOC18106787, Potri.017G014100.v4.1
Followed by: step 2, step 3

(2) 5-methyltetrahydropteroyltriglutamate--homocysteine S-methyltransferase
Reaction: LHCYS + 5-methyltetrahydropteroyltri-L-glutamate -> L-Met + tetrahydropteroyltri-L-glutamate
Takes place in: cytosol
Enzyme or catalyst: Homologues of 5-methyltetrahydropteroyltriglutamate--homocysteine methyltransferase (LOC_OS12G42876.1), 5-methyltetrahydropteroyltriglutamate-homocysteine S-methyltransferase activity (EC 2.1.1.14)
Where:
  LHCYS = L-homocysteine
  5-methyltetrahydropteroyltri-L-glutamate = 5-methyltetrahydropteroyltri-L-glutamic acid
  L-Met = L-methionine zwitterion
  tetrahydropteroyltri-L-glutamate = tetrahydropteroyltri-L-glutamic acid
  Homologues of 5-methyltetrahydropteroyltriglutamate--homocysteine methyltransferase (LOC_OS12G42876.1) = any of LOC7482366, LOC112323225, LOC7478605, LOC18098013
Follows, from another pathway: Adenosylhomocysteinase (in S-adenosyl-L-methionine cycle)
Leads on, in another pathway, to: Methionine adenosyltransferase (in Methionine salvage pathway)

(3) S-methyl-L-methionine+L-homocysteine->L-methionine
Reaction: LHCYS + SMM -> L-Met
Takes place in: cytosol
Enzyme or catalyst: homocysteine S-methyltransferase, S-adenosylmethionine-homocysteine S-methyltransferase activity (EC 2.1.1.10)
Where:
  SMM = S-methyl-L-methionine zwitterion
  homocysteine S-methyltransferase = any of LOC7466898, Homologues of homocysteine S-methyltransferase protein (LOC_OS12G41390.1)
  Homologues of homocysteine S-methyltransferase protein (LOC_OS12G41390.1) = any of LOC7467500, LOC7474182, LOC7480020, LOC7464849
Follows, from another pathway: Methionine S-methyltransferase (in S-methylmethionine cycle)
Leads on, in another pathway, to: Methionine S-methyltransferase (in S-methylmethionine cycle)

(4) homoserine kinase
Reaction: homoserine + ATP -> O-phospho-L-homoserine + ADP
Takes place in: plastid stroma
Enzyme or catalyst: Homologues of GHMP kinases ATP-binding protein (LOC_OS02G58510.1) [cytosol], homoserine kinase activity (EC 2.7.1.39)
Where:
  homoserine = L-homoserine
  Homologues of GHMP kinases ATP-binding protein (LOC_OS02G58510.1) = any of LOC18098158, LOC112328620
Follows, from another pathway: homoserine dehydrogenase (in Homoserine biosynthesis)
Leads on, in another pathway, to: threonine synthase (in Threonine biosynthesis from homoserine)

(5) homocysteine S-methyltransferase
Reaction: LHCYS + AdoMet -> AdoHcy + L-Met
Takes place in: cytosol
Enzyme or catalyst: homocysteine S-methyltransferase
Where:
  AdoMet = S-adenosyl-L-methionine zwitterion
  AdoHcy = S-adenosyl-L-homocysteine zwitterion

Members (19): LOC112323225, LOC112328620, LOC18098013, LOC18098158, LOC18106110, LOC18106787, LOC18106789, LOC18106791, LOC7459961, LOC7464849, LOC7466898, LOC7467500, LOC7474182, LOC7478605, LOC7480020, LOC7482366, Potri.007G137950.v4.1, Potri.017G013900.v4.1, Potri.017G014100.v4.1